One subsystem of AGORA2 Coprococcus eutactus ERR1022477, a genome-scale metabolic model of Coprococcus eutactus ERR1022477, version 2.01: 11 reactions and 10 genes.

- N6-(1,2-Dicarboxyethyl)-AMP ⇌ AMP + Fumarate in the cytosol. adenylsuccinate lyase (EC 4.3.2.2), encoded by ERR1022477.contigs.RAST.CDS.2699.
- (S)-2-[5-Amino-1-(5-phospho-D-ribosyl)imidazole-4-carboxamido]succinate ⇌ 5-Amino-1-(5-Phospho-D-ribosyl)imidazole-4-carboxamide + Fumarate in the cytosol. adenylosuccinate lyase (EC 4.3.2.2), encoded by ERR1022477.contigs.RAST.CDS.2699.
- 10-Formyltetrahydrofolate + 5-Amino-1-(5-Phospho-D-ribosyl)imidazole-4-carboxamide ⇌ 5-Formamido-1-(5-phospho-D-ribosyl)imidazole-4-carboxamide + 5,6,7,8-Tetrahydrofolate in the cytosol. Phosphoribosylaminoimidazolecarboxamide Formyltransferase (EC 2.1.2.3), encoded by ERR1022477.contigs.RAST.CDS.2105 and ERR1022477.contigs.RAST.CDS.2105.
- Water + IMP ⇌ 5-Formamido-1-(5-phospho-D-ribosyl)imidazole-4-carboxamide in the cytosol. IMP Cyclohydrolase (EC 2.1.2.3, 3.5.4.10), encoded by ERR1022477.contigs.RAST.CDS.2105 and ERR1022477.contigs.RAST.CDS.2105.
- L-glutamine + Water + 5-Phospho-alpha-D-ribose 1-diphosphate → L-glutamate + Diphosphate + 5-Phospho-beta-D-ribosylamine in the cytosol. Glutamine Phosphoribosyldiphosphate Amidotransferase (EC 2.4.2.14), encoded by ERR1022477.contigs.RAST.CDS.1812 or ERR1022477.contigs.RAST.CDS.2701.
- ATP + Glycine + 5-Phospho-beta-D-ribosylamine → ADP + N1-(5-Phospho-D-ribosyl)glycinamide + proton + hydrogenphosphate in the cytosol. phosphoribosylglycinamide synthetase (EC 6.3.4.13), encoded by ERR1022477.contigs.RAST.CDS.179.
- 10-Formyltetrahydrofolate + N1-(5-Phospho-D-ribosyl)glycinamide → N2-Formyl-N1-(5-phospho-D-ribosyl)glycinamide + proton + 5,6,7,8-Tetrahydrofolate in the cytosol. phosphoribosylglycinamide formyltransferase, irreversible (EC 2.1.2.2), encoded by ERR1022477.contigs.RAST.CDS.180.
- ATP + N2-Formyl-N1-(5-phospho-D-ribosyl)glycinamide + L-glutamine + Water → ADP + 2-(Formamido)-N1-(5-phospho-D-ribosyl)acetamidine + L-glutamate + proton + hydrogenphosphate in the cytosol. Phosphoribosylformylglycinamidine Synthase (EC 6.3.5.3), encoded by ERR1022477.contigs.RAST.CDS.2461 and unknown gene and ERR1022477.contigs.RAST.CDS.2461.
- ATP + 2-(Formamido)-N1-(5-phospho-D-ribosyl)acetamidine → ADP + 5-amino-1-(5-phospho-D-ribosyl)imidazole + 2 proton + hydrogenphosphate in the cytosol. phosphoribosylaminoimidazole synthase (EC 6.3.3.1), encoded by ERR1022477.contigs.RAST.CDS.181.
- 5-amino-1-(5-phospho-D-ribosyl)imidazole + ATP + Bicarbonate → 5-amino-1-(5-phospho-D-ribosyl)imidazole-4-carboxylate + ADP + proton + hydrogenphosphate in the cytosol. Phosphoribosylaminoimidazole carboxylase (EC 4.1.1.21), encoded by ERR1022477.contigs.RAST.CDS.190 and unknown gene.
- 5-amino-1-(5-phospho-D-ribosyl)imidazole-4-carboxylate + L-aspartate + ATP → (S)-2-[5-Amino-1-(5-phospho-D-ribosyl)imidazole-4-carboxamido]succinate + ADP + proton + hydrogenphosphate in the cytosol. phosphoribosylaminoimidazolesuccinocarboxamide synthase (EC 6.3.2.6), encoded by ERR1022477.contigs.RAST.CDS.1198.

Genes: ERR1022477.contigs.RAST.CDS.2699, ERR1022477.contigs.RAST.CDS.2105, ERR1022477.contigs.RAST.CDS.190, ERR1022477.contigs.RAST.CDS.180, ERR1022477.contigs.RAST.CDS.1812, ERR1022477.contigs.RAST.CDS.2701, ERR1022477.contigs.RAST.CDS.179, ERR1022477.contigs.RAST.CDS.181, ERR1022477.contigs.RAST.CDS.1198, ERR1022477.contigs.RAST.CDS.2461

Subsystem: Purine synthesis